MapMan bin: Cell division > mitochondrion/peroxisome binary fission
Species: Cucumis sativus
Database: MapMan bin assignment (MapMan store resource 536)
Identifier: 13.6
Parent bin: Cell division
Child terms with annotated genes: Cell division > mitochondrion/peroxisome binary fission > dynamin-like protein (DRP3) (2); Cell division > mitochondrion/peroxisome binary fission > DRP3-recruiting factor (FIS1) (2); Cell division > mitochondrion/peroxisome binary fission > fission factor (PMD) (1); Cell division > mitochondrion/peroxisome binary fission > regulatory GTPase (MIRO) (2); Cell division > mitochondrion/peroxisome binary fission > mitochondrion fission (4); Cell division > mitochondrion/peroxisome binary fission > peroxisome fission (4)

Cell division > mitochondrion/peroxisome binary fission > dynamin-like protein (DRP3) (2):
- csav3_7g007070
- csav3_4g014740

Cell division > mitochondrion/peroxisome binary fission > DRP3-recruiting factor (FIS1) (2):
- csav3_1g043230
- csav3_4g027830

Cell division > mitochondrion/peroxisome binary fission > fission factor (PMD) (1):
csav3_6g015830

Cell division > mitochondrion/peroxisome binary fission > regulatory GTPase (MIRO) (2):
- csav3_2g005200
- csav3_7g028150

Cell division > mitochondrion/peroxisome binary fission > mitochondrion fission (4):
- csav3_1g015020
- csav3_1g015940
- csav3_3g032340
- csav3_3g037510

Cell division > mitochondrion/peroxisome binary fission > peroxisome fission (4):
csav3_2g028520 csav3_3g009270 csav3_3g012480 csav3_6g005800
